Organism: Brassica oleracea
Source: MapMan bin assignment (PLAZA 5.0)

Genes assigned to this bin (1):
- BolC3t18498H

MapMan bin: Cell cycle organisation > DNA replication > elongation > DNA polymerase delta complex > component POLD1
Identifier: 13.2.3.2.1
Parent bin: Cell cycle organisation > DNA replication > elongation > DNA polymerase delta complex
